Organism: Capnocytophaga granulosa. Proteins placed by automatic annotation (unreviewed entries).

Sub-pathway: (S)-tetrahydrodipicolinate from L-aspartate
Step 1 of 4: aspartate kinase (EC 2.7.2.4). Genes: SAMN05444420_101190 (A0A1H2QLE8)
  L-aspartate + ATP = 4-phospho-L-aspartate + ADP [RHEA:23776]
Step 1 of 4: aspartate kinase (EC 2.7.2.4); homoserine dehydrogenase (EC 1.1.1.3). Genes: SAMN05444420_101252 (A0A1H2QVG6)
  L-aspartate + ATP = 4-phospho-L-aspartate + ADP [RHEA:23776]
  L-homoserine + NAD(+) = L-aspartate 4-semialdehyde + NADH + H(+) [RHEA:15757]
  L-homoserine + NADP(+) = L-aspartate 4-semialdehyde + NADPH + H(+) [RHEA:15761]
Step 1 of 4: aspartate kinase (EC 2.7.2.4); homoserine dehydrogenase (EC 1.1.1.3). Genes: SAMN05444420_103273 (A0A1H2VSJ6)
  L-aspartate + ATP = 4-phospho-L-aspartate + ADP [RHEA:23776]
  L-homoserine + NADP(+) = L-aspartate 4-semialdehyde + NADPH + H(+) [RHEA:15761]
  L-homoserine + NAD(+) = L-aspartate 4-semialdehyde + NADH + H(+) [RHEA:15757]
Step 2 of 4: aspartate-semialdehyde dehydrogenase (EC 1.2.1.11). Genes: asd (SAMN05444420_102511, A0A1H2UHI4)
  L-aspartate 4-semialdehyde + phosphate + NADP(+) = 4-phospho-L-aspartate + NADPH + H(+) [RHEA:24284]
Step 3 of 4: 4-hydroxy-tetrahydrodipicolinate synthase (EC 4.3.3.7). Genes: dapA (SAMN05444420_10651, A0A1H2XZD9)
  L-aspartate 4-semialdehyde + pyruvate = (2S,4S)-4-hydroxy-2,3,4,5-tetrahydrodipicolinate + H2O + H(+) [RHEA:34171]
Step 4 of 4: 4-hydroxy-tetrahydrodipicolinate reductase (EC 1.17.1.8). Genes: dapB (SAMN05444420_101153, A0A1H2QGY7)
  (S)-2,3,4,5-tetrahydrodipicolinate + NAD(+) + H2O = (2S,4S)-4-hydroxy-2,3,4,5-tetrahydrodipicolinate + NADH + H(+) [RHEA:35323]
  (S)-2,3,4,5-tetrahydrodipicolinate + NADP(+) + H2O = (2S,4S)-4-hydroxy-2,3,4,5-tetrahydrodipicolinate + NADPH + H(+) [RHEA:35331]

Sub-pathway: DL-2,6-diaminopimelate from LL-2,6-diaminopimelate
Step 1 of 1: diaminopimelate epimerase (EC 5.1.1.7). Genes: dapF (SAMN05444420_101578, A0A1H2RVW2)
  (2S,6S)-2,6-diaminopimelate = meso-2,6-diaminopimelate [RHEA:15393]

Sub-pathway: L-lysine from DL-2,6-diaminopimelate
Step 1 of 1: diaminopimelate decarboxylase (EC 4.1.1.20). Genes: lysA (SAMN05444420_106111, A0A1H2Y4N1)
  meso-2,6-diaminopimelate + H(+) = L-lysine + CO2 [RHEA:15101]

Pathway: L-lysine biosynthesis via DAP pathway (amino-acid biosynthesis) in Capnocytophaga granulosa.
